Organism: Polioptila caerulea. Proteins placed by automatic annotation (unreviewed entries).

Sub-pathway: XMP from IMP
Step 1 of 1: IMP dehydrogenase (EC 1.1.1.205). Genes: Impdh2 (POLCAE_R04720, A0A7K5DVX6)
  IMP + NAD(+) + H2O = XMP + NADH + H(+) [RHEA:11708]

Pathway: XMP biosynthesis via de novo pathway (purine metabolism) in Polioptila caerulea.
